KBase model GCF_000147815.2: Inositol phosphate metabolism
Organism: Streptomyces violaceusniger Tu 4113
7 reactions and 11 genes.
The model file names no subsystems; reactions are grouped by the subsystem or pathway that their identifiers have in BiGG, VMH, KEGG or MetaCyc, so a group may be only a fragment of its pathway.

- H2O + Inositol 1-phosphate => Phosphate + L-Inositol in the cytosol. 1D-myo-Inositol 1-phosphate phosphohydrolase (EC 3.1.3.25), encoded by STRVI_RS25445 and STRVI_RS01045 and STRVI_RS30300 and STRVI_RS09440.
- Inositol 1-phosphate <=> D-glucose-6-phosphate in the cytosol. myo-Inositol-1-phosphate synthase, encoded by STRVI_RS43585 and STRVI_RS11650.
- DKHP <=> Glycerone-phosphate + 3-Oxopropanoate in the cytosol. 2-Deoxy-5-keto-D-gluconic acid 6-phosphate Dihydroxyacetone phosphate-lyase (EC 4.1.2.29), encoded by STRVI_RS37640.
- H2O + Inositol 4-phosphate => Phosphate + L-Inositol in the cytosol. 1D-myo-Inositol 4-phosphate phosphohydrolase (EC 3.1.3.25), encoded by STRVI_RS25445 and STRVI_RS01045 and STRVI_RS30300 and STRVI_RS09440.
- 2-Inosose => H2O + DKDI in the cytosol. 2,4,6/3,5-Pentahydroxycyclohexanone hydro-lyase (EC 4.2.1.44), encoded by STRVI_RS19440 and STRVI_RS37665.
- H2O + DKDI => H+ + 5-Deoxy glucuronic acid in the cytosol. 3D-(3,5/4)-Trihydroxycyclohexane-1,2-dione acylhydrolase (decyclizing) (EC 3.7.1.-, 3.7.1.22), encoded by STRVI_RS37630.
- 5-Deoxy glucuronic acid <=> DKH in the cytosol. 5-Deoxy-glucuranate isomerase (EC 5.3.1.-), encoded by STRVI_RS37635.